Aeromonas_bestiarum_S19_bc19__testmultiplegenomes_RAST_fbamodel_SEED_model (TheMEMOLab/SalmonMicrobialGenomeAtlas_SMGA): Exchange and demand reactions
Organism: Aeromonas bestiarum
128 reactions.

Boundary reactions, extracellular_0, both ways: H+; Fumarate; Nitrite; Ornithine; Galactose; Succinate; L-methionine R-oxide; Pb; PPi; Salicin; L-Proline; Na+; Cd2+; Cbl; L-Lysine; Cadaverine; GLUM; D-Fructose; L-Glutamate; Ca2+; Cu2+; Glycerol-3-phosphate; L-Leucine; D-Mannitol; Cys-Gly; NH3; L-Arginine; Ni2+; Maltose; K+; Nicotinamide ribonucleotide; Glycerol; Phosphate; D-glucose-6-phosphate; L-Methionine; Citrate; Zn2+; Palmitate; L-Histidine; Deoxycytidine; Sucrose; Dulcose; 2-keto-3-deoxygluconate; Spermidine; L-Serine; PAN; Acetate; Ferrichrome; D-Methionine; L-Aspartate; N-Acetyl-D-glucosamine; L-Alanine; Gly-Cys; Ursin; Putrescine; XAN; Phenylpropanoate; L-Arabinose; Amylotriose; fe3; Sorbitol; Heme; D-Alanine; Mg; D-Mannose; Fe2+; BET; D-Mucic acid; L-Tryptophan; Formate; Sulfate; Myristic acid; D-Glucarate; Mn2+; Co2+; L-Methionine S-oxide; Hg2+; D-Malate; D-Glucose; Fe(III)dicitrate; Nitrate; TRHL; D-Ribose; HYXN; H2S2O3; Maltohexaose; L-Tyrosine; L-Isoleucine; O2; Vitamin B12; Choline; Uracil; L-Glutamine; L-Valine; ocdca; Methanol; L-Rhamnose; Thiamin; L-Phenylalanine; L-Malate; L-Fucose 1-phosphate; D-mannose-6-phosphate; Adenine; tungstate; L-Cystine; Chitobiose; Calomide; Ala-Ala; Cl-; Enterobactin; Fe-enterochlin; CO2; Methane; H2; H2O; Niacin; Glycine; L-Threonine; Riboflavin; Pyridoxal; Folate; L-Asparagine; BIOT; S-Adenosyl-L-methionine; L-Cysteine.

Boundary reactions, cytosol_0, both ways: 4-5-dihydroxy-2-3-pentanedione; S-Adenosyl-4-methylthio-2-oxobutanoate; Biomass.